Organism: Oryza sativa ssp. japonica
Source: MapMan bin assignment (PLAZA 5.0)

Genes assigned to this bin (1):
- LOC4336857

MapMan bin: RNA biosynthesis > transcriptional regulation > transcription factor (LFY)
Identifier: 15.5.38
Parent bin: RNA biosynthesis > transcriptional regulation
